One subsystem of EMBL GEMs Lentibacillus halodurans CGMCC 1 3702, a genome-scale metabolic model of Lentibacillus halodurans CGMCC 1 3702: 7 reactions and 7 genes.
The model file names no subsystems; reactions are grouped by the subsystem or pathway that their identifiers have in BiGG, VMH, KEGG or MetaCyc, so a group may be only a fragment of its pathway.

1. Acetate kinase, EC 2.7.2.15
   Acetate + ATP <=> Acetyl phosphate + ADP  (cytosol)
   Genes: WP_090239326.1

2. Phosphotransacetylase, EC 2.3.1.8
   Acetyl-CoA + Phosphate <=> Acetyl phosphate + Coenzyme A  (cytosol)
   Genes: WP_090239451.1

3. Acetyl-CoA synthetase, EC 6.2.1.1
   Acetate + ATP + Coenzyme A => Acetyl-CoA + AMP + Diphosphate  (cytosol)
   Genes: WP_090236723.1 or WP_090240457.1 or (WP_090237998.1 and WP_090240457.1)

4. Aldose reductase (acetol)
   Acetol + H+ + Nicotinamide adenine dinucleotide phosphate - reduced => (S)-Propane-1,2-diol + Nicotinamide adenine dinucleotide phosphate  (cytosol)

5. Pyruvate decarboxylase, EC 4.1.1.1
   H+ + Pyruvate => Acetaldehyde + CO2  (cytosol)
   Genes: WP_090238841.1

6. Alcohol dehydrogenase  reverse rxn  acetaldehyde   ethanol, EC 1.1.1.71
   Acetaldehyde + H+ + Nicotinamide adenine dinucleotide - reduced => Ethanol + Nicotinamide adenine dinucleotide  (cytosol)
   Genes: WP_090237937.1

7. Alcohol dehydrogenase (ethanol), EC 1.1.1.71
   Ethanol + Nicotinamide adenine dinucleotide <=> Acetaldehyde + H+ + Nicotinamide adenine dinucleotide - reduced  (cytosol)
   Genes: WP_090237937.1

Genes: WP_090239326.1, WP_090236723.1, WP_090240457.1, WP_090237998.1, WP_090237937.1, WP_090239451.1, WP_090238841.1

Subsystem: Pyruvate metabolism